Vesicle trafficking > post-Golgi trafficking > vesicle tethering > Golgin-mediated tethering > golgin (GC3/GC4)
Capsicum annuum, MapMan bin assignment (PLAZA 5.0)

Identifier: 22.3.4.10.5
Parent bin: Vesicle trafficking > post-Golgi trafficking > vesicle tethering > Golgin-mediated tethering

Genes assigned to this bin (1):
- CAN.G78.136
